Organism: Dokdonella koreensis DS-123. Proteins placed by automatic annotation (unreviewed entries).

Sub-pathway: L-tryptophan from chorismate
Step 1 of 5: anthranilate synthase (EC 4.1.3.27). Genes: trpE (I596_1583, A0A160DTC3)
  chorismate + L-glutamine = anthranilate + pyruvate + L-glutamate + H(+) [RHEA:21732]
Step 2 of 5: anthranilate phosphoribosyltransferase (EC 2.4.2.18). Genes: trpD (I596_2262, A0A160DWJ9)
  N-(5-phospho-beta-D-ribosyl)anthranilate + diphosphate = 5-phospho-alpha-D-ribose 1-diphosphate + anthranilate [RHEA:11768]
Step 3 of 5: phosphoribosylanthranilate isomerase (EC 5.3.1.24). Genes: trpF (I596_1961, A0A160DVX6)
  N-(5-phospho-beta-D-ribosyl)anthranilate = 1-(2-carboxyphenylamino)-1-deoxy-D-ribulose 5-phosphate [RHEA:21540]
Step 4 of 5: indole-3-glycerol-phosphate synthase (EC 4.1.1.48). Genes: trpC (I596_2261, A0A161HRC9)
  1-(2-carboxyphenylamino)-1-deoxy-D-ribulose 5-phosphate + H(+) = (1S,2R)-1-C-(indol-3-yl)glycerol 3-phosphate + CO2 + H2O [RHEA:23476]
Step 5 of 5: tryptophan synthase (EC 4.2.1.20). Genes: trpA (I596_1963, A0A160DU77), trpB (I596_1962, A0A160DUN7)
  (1S,2R)-1-C-(indol-3-yl)glycerol 3-phosphate + L-serine = D-glyceraldehyde 3-phosphate + L-tryptophan + H2O [RHEA:10532]

Pathway: L-tryptophan biosynthesis (amino-acid biosynthesis) in Dokdonella koreensis DS-123.
